A KEGG organism pathway
Organism: Pseudomonas brenneri (Prokaryotes > Bacteria > other Gammaproteobacteria > Pseudomonas)
Genes are placed on KEGG's reference pathway by orthology. The organism may not use every step.

[Reaction sequence 1 (genes listed for only part of it)]
1. D-Glyceraldehyde 3-phosphate + Pyruvate <=> 1-Deoxy-D-xylulose 5-phosphate. Pyruvate + D-Glyceraldehyde 3-phosphate <=> 1-Deoxy-D-xylulose 5-phosphate + CO2 (R05636, EC 2.2.1.7). Catalysed by 1-deoxy-D-xylulose-5-phosphate synthase: dxs (QDY63_26165).
2. 1-Deoxy-D-xylulose 5-phosphate => 2-C-Methyl-D-erythritol 4-phosphate. 2-C-Methyl-D-erythritol 4-phosphate + NADP+ <=> 1-Deoxy-D-xylulose 5-phosphate + NADPH + H+ (R05688, EC 1.1.1.267). Catalysed by 1-deoxy-D-xylulose-5-phosphate reductoisomerase: ispC (QDY63_07245).
3. 2-C-Methyl-D-erythritol 4-phosphate => 4-(Cytidine 5'-diphospho)-2-C-methyl-D-erythritol. 2-C-Methyl-D-erythritol 4-phosphate + CTP <=> 4-(Cytidine 5'-diphospho)-2-C-methyl-D-erythritol + Diphosphate (R05633, EC 2.7.7.60). Catalysed by 2-C-methyl-D-erythritol 4-phosphate cytidylyltransferase: ispD (QDY63_07325).
4. 4-(Cytidine 5'-diphospho)-2-C-methyl-D-erythritol => 2-Phospho-4-(cytidine 5'-diphospho)-2-C-methyl-D-erythritol. 4-(Cytidine 5'-diphospho)-2-C-methyl-D-erythritol + ATP <=> 2-Phospho-4-(cytidine 5'-diphospho)-2-C-methyl-D-erythritol + ADP (R05634, EC 2.7.1.148). Catalysed by 4-diphosphocytidyl-2-C-methyl-D-erythritol kinase: ispE (QDY63_05770).
5. 2-Phospho-4-(cytidine 5'-diphospho)-2-C-methyl-D-erythritol => 2-C-Methyl-D-erythritol 2,4-cyclodiphosphate. 2-Phospho-4-(cytidine 5'-diphospho)-2-C-methyl-D-erythritol <=> 2-C-Methyl-D-erythritol 2,4-cyclodiphosphate + CMP (R05637, EC 4.6.1.12). Catalysed by 2-C-methyl-D-erythritol 2,4-cyclodiphosphate synthase: ispF (QDY63_07345).
6. 2-C-Methyl-D-erythritol 2,4-cyclodiphosphate => 1-Hydroxy-2-methyl-2-butenyl 4-diphosphate. 2-C-Methyl-D-erythritol 2,4-cyclodiphosphate + 2 Reduced ferredoxin <=> 1-Hydroxy-2-methyl-2-butenyl 4-diphosphate + H2O + 2 Oxidized ferredoxin (R08689, EC 1.17.7.1). Catalysed by (E)-4-hydroxy-3-methylbut-2-enyl-diphosphate synthase: ispG (QDY63_06630). Alternatively: 1-Hydroxy-2-methyl-2-butenyl 4-diphosphate + H2O + Oxidized flavodoxin <=> 2-C-Methyl-D-erythritol 2,4-cyclodiphosphate + Reduced flavodoxin (R10859, EC 1.17.7.3). Catalysed by (E)-4-hydroxy-3-methylbut-2-enyl-diphosphate synthase: ispG.
7. 1-Hydroxy-2-methyl-2-butenyl 4-diphosphate => Isopentenyl diphosphate. 1-Hydroxy-2-methyl-2-butenyl 4-diphosphate + 2 Reduced ferredoxin + 2 H+ <=> Isopentenyl diphosphate + 2 Oxidized ferredoxin + H2O (R05884, EC 1.17.7.4). Catalysed by 4-hydroxy-3-methylbut-2-en-1-yl diphosphate reductase: ispH (QDY63_25345).
8. Isopentenyl diphosphate <=> Dimethylallyl diphosphate. Reaction R01123. No gene is listed for this step.

[Reaction sequence 2]
1. Dimethylallyl diphosphate + Isopentenyl diphosphate => Geranyl diphosphate. Dimethylallyl diphosphate + Isopentenyl diphosphate <=> Diphosphate + Geranyl diphosphate (R01658, EC 2.5.1.1). Catalysed by geranylgeranyl diphosphate synthase, type II: ispA (QDY63_26160).
2. Geranyl diphosphate + Isopentenyl diphosphate => trans,trans-Farnesyl diphosphate. Geranyl diphosphate + Isopentenyl diphosphate <=> Diphosphate + trans,trans-Farnesyl diphosphate (R02003, EC 2.5.1.10). Catalysed by geranylgeranyl diphosphate synthase, type II: ispA.
3. trans,trans-Farnesyl diphosphate + Isopentenyl diphosphate => Geranylgeranyl diphosphate. trans,trans-Farnesyl diphosphate + Isopentenyl diphosphate <=> Diphosphate + Geranylgeranyl diphosphate (R02061, EC 2.5.1.29). Catalysed by geranylgeranyl diphosphate synthase, type II: ispA.

[Further reactions]
- Acetyl-CoA <=> Acetoacetyl-CoA. 2 Acetyl-CoA <=> CoA + Acetoacetyl-CoA (R00238, EC 2.3.1.16, 2.3.1.9). Catalysed by acetyl-CoA C-acetyltransferase: QDY63_04600, QDY63_12400, QDY63_13455, QDY63_15265, QDY63_21385; acetyl-CoA acyltransferase: QDY63_08265.
- (S)-3-Hydroxy-3-methylglutaryl-CoA <=> (R)-Mevalonate. (R)-Mevalonate + CoA + 2 NAD+ <=> (S)-3-Hydroxy-3-methylglutaryl-CoA + 2 NADH + 2 H+ (R02081, EC 1.1.1.88). Catalysed by hydroxymethylglutaryl-CoA reductase: QDY63_12895.
- trans-Anhydromevalonate 5-phosphate => Isopentenyl phosphate. trans-Anhydromevalonate 5-phosphate <=> Isopentenyl phosphate + CO2 (R12895, EC 4.1.1.126). Catalysed by flavin prenyltransferase: ubiX (QDY63_25990).
- 1-Hydroxy-2-methyl-2-butenyl 4-diphosphate => Dimethylallyl diphosphate. Dimethylallyl diphosphate + 2 Oxidized ferredoxin + H2O <=> 1-Hydroxy-2-methyl-2-butenyl 4-diphosphate + 2 Reduced ferredoxin + 2 H+ (R08210, EC 1.17.7.4). Catalysed by 4-hydroxy-3-methylbut-2-en-1-yl diphosphate reductase: ispH.
- trans,trans-Farnesyl diphosphate => di-trans,poly-cis-Undecaprenyl diphosphate. trans,trans-Farnesyl diphosphate + 8 Isopentenyl diphosphate <=> di-trans,poly-cis-Undecaprenyl diphosphate + 8 Diphosphate (R06447, EC 2.5.1.31). Catalysed by undecaprenyl diphosphate synthase: uppS (QDY63_07235).
- trans,trans-Farnesyl diphosphate => all-trans-Octaprenyl diphosphate. trans,trans-Farnesyl diphosphate + 5 Isopentenyl diphosphate <=> all-trans-Octaprenyl diphosphate + 5 Diphosphate (R09248, EC 2.5.1.90). Catalysed by octaprenyl-diphosphate synthase: QDY63_25405.

Name of this pathway: Terpenoid backbone biosynthesis - Pseudomonas brenneri
KEGG pathway pbre00900
Class: Metabolism > Metabolism of terpenoids and polyketides
